Nucleotide salvage pathway in Bacteroides rodentium JCM 16496
Subsystem of AGORA2 Bacteroides rodentium JCM 16496, a genome-scale metabolic model of Bacteroides rodentium JCM 16496, version 2.01. It holds 4 reactions and 5 genes.

1. Adenine Phosphoribosyltransferase (ADPT), EC 2.4.2.7, 2.4.2.8
   Adenine + 5-Phospho-alpha-D-ribose 1-diphosphate => AMP + Diphosphate  (cytosol)
   Genes: Bacteroides_rodentium_JCM_16496__.RAST.CDS.2297

2. Guanine Phosphoribosyltransferase (GUAPRT), EC 2.4.2.22, 2.4.2.7, 2.4.2.8
   Guanine + 5-Phospho-alpha-D-ribose 1-diphosphate => GMP + Diphosphate  (cytosol)
   Genes: Bacteroides_rodentium_JCM_16496__.RAST.CDS.4066 or Bacteroides_rodentium_JCM_16496__.RAST.CDS.4849

3. Hypoxanthine Phosphoribosyltransferase (Hypoxanthine) (HXPRT), EC 2.4.2.8
   Hypoxanthine + 5-Phospho-alpha-D-ribose 1-diphosphate => IMP + Diphosphate  (cytosol)
   Genes: Bacteroides_rodentium_JCM_16496__.RAST.CDS.4849 or Bacteroides_rodentium_JCM_16496__.RAST.CDS.4066

4. uracil phosphoribosyltransferase (UPPRT), EC 2.4.2.9
   5-Phospho-alpha-D-ribose 1-diphosphate + uracil => Diphosphate + UMP  (cytosol)
   Genes: (Bacteroides_rodentium_JCM_16496__.RAST.CDS.5122 or Bacteroides_rodentium_JCM_16496__.RAST.CDS.5123) and unknown gene